Lipoprotein biosynthesis (signal peptide cleavage) in Pontimicrobium aquaticum

Class: Protein modification. Proteins placed by automatic annotation (unreviewed entries).

Other members. Genes: lspA (E5167_03020, A0A4U0EYD0), lspA (E5167_02305, A0A4U0F1H1)
